Regulon: Manes.05G041900 targets (part 4 of 6)
Species: Manihot esculenta
Database: PlantRegMap
Method: promoter scan with the factor's binding motif, no further support

Genes with the motif in their promoter, continued:
Manes.01G241100, Manes.05G111500, Manes.10G128200, Manes.17G048200, Manes.07G077000, Manes.18G113500, Manes.06G011200, Manes.03G060700, Manes.08G082000, Manes.18G056000, Manes.08G143600, Manes.03G147600, Manes.09G127300, Manes.04G150800, Manes.12G010200, Manes.10G123600, Manes.14G097000, Manes.05G177000, Manes.06G003800, Manes.04G070800, Manes.05G059500, Manes.12G020500, Manes.02G038000, Manes.11G139100, Manes.12G077300,
Manes.12G030000, Manes.11G152600, Manes.14G066400, Manes.05G199000, Manes.02G091500, Manes.16G131100, Manes.13G103800, Manes.01G027200, Manes.05G145800, Manes.02G184800, Manes.15G153700, Manes.03G192100, Manes.02G134000, Manes.15G000100, Manes.13G057400, Manes.S066700, Manes.13G021800, Manes.07G130700, Manes.01G109700, Manes.17G118300, Manes.09G167400, Manes.02G000300, Manes.06G120800, Manes.14G135600, Manes.01G162300,
Manes.18G092300, Manes.17G069200, Manes.15G075200, Manes.05G206000, Manes.06G038600, Manes.05G185700, Manes.07G088700, Manes.15G129100, Manes.10G112500, Manes.06G141400, Manes.15G057100, Manes.05G118900, Manes.03G187000, Manes.13G061100, Manes.02G049800, Manes.S055100, Manes.14G171600, Manes.15G063500, Manes.01G133800, Manes.18G080800, Manes.13G133000, Manes.03G137900, Manes.01G265800, Manes.14G166900, Manes.09G011200,
Manes.09G056300, Manes.09G052100, Manes.06G112000, Manes.07G126900, Manes.13G033300, Manes.15G094400, Manes.05G072400, Manes.18G125100, Manes.14G070100, Manes.05G157300, Manes.03G096000, Manes.07G138700, Manes.11G116200, Manes.01G187400, Manes.12G043500, Manes.16G025700, Manes.04G098500, Manes.17G050400, Manes.07G033900, Manes.06G111700, Manes.10G023800, Manes.05G178500, Manes.11G024900, Manes.14G141500, Manes.01G104400,
Manes.15G077700, Manes.10G086700, Manes.01G212300, Manes.06G064300, Manes.13G041500, Manes.01G245700, Manes.02G212400, Manes.15G174900, Manes.17G080900, Manes.02G197000, Manes.05G048000, Manes.18G051200, Manes.15G154800, Manes.05G184400, Manes.03G117000, Manes.02G096200, Manes.03G148200, Manes.05G086600, Manes.05G056700, Manes.01G265100, Manes.13G098900, Manes.02G133100, Manes.04G074200, Manes.09G016500, Manes.08G139600,
Manes.05G152700, Manes.10G025400, Manes.05G035500, Manes.05G086800, Manes.16G079200, Manes.18G023200, Manes.04G089800, Manes.04G122400, Manes.16G002600, Manes.11G063500, Manes.04G100200, Manes.07G006600, Manes.10G003800, Manes.05G133500, Manes.07G140800, Manes.16G114700, Manes.09G155000, Manes.09G148500, Manes.11G127900, Manes.08G018600, Manes.04G077500, Manes.11G058900, Manes.14G042900, Manes.15G101500, Manes.12G110900,
Manes.18G037600, Manes.06G011400, Manes.05G154500, Manes.03G201500, Manes.15G151800, Manes.17G048600, Manes.01G161100, Manes.S098000, Manes.10G056700, Manes.02G010000, Manes.S108200, Manes.12G004400, Manes.05G098400, Manes.07G026500, Manes.14G167000, Manes.11G001000, Manes.17G082100, Manes.11G052700, Manes.03G146100, Manes.18G097500, Manes.11G071500, Manes.01G154400, Manes.08G157100, Manes.04G044400, Manes.04G156900,
Manes.14G166400, Manes.15G151900, Manes.09G146600, Manes.04G117600, Manes.05G077900, Manes.04G149500, Manes.11G148100, Manes.09G005300, Manes.05G107900, Manes.01G016100, Manes.06G158000, Manes.16G113800, Manes.10G126700, Manes.05G126400, Manes.13G138000, Manes.05G143800, Manes.06G023800, Manes.01G061600, Manes.16G101300, Manes.02G057000, Manes.09G141000, Manes.13G120500, Manes.17G083600, Manes.09G186000, Manes.03G123500,
Manes.S067700, Manes.15G131900, Manes.02G193400, Manes.16G126900, Manes.15G185300, Manes.12G037800, Manes.15G071600, Manes.01G216900, Manes.01G258600, Manes.15G026700, Manes.03G131600, Manes.12G088100, Manes.06G033000, Manes.04G121900, Manes.02G075200, Manes.14G156000, Manes.12G027200, Manes.12G004300, Manes.12G002300, Manes.09G100900, Manes.09G047100, Manes.07G106000, Manes.01G126700, Manes.11G131800, Manes.S011100,
Manes.13G022300, Manes.15G008100, Manes.05G109500, Manes.11G091900, Manes.06G068600, Manes.06G111600, Manes.09G032800, Manes.01G220400, Manes.02G106200, Manes.02G151200, Manes.07G080100, Manes.17G067600, Manes.16G073000, Manes.15G027500, Manes.01G140400, Manes.05G179400, Manes.16G084600, Manes.05G089300, Manes.05G063900, Manes.04G004700, Manes.04G165300, Manes.13G086500, Manes.15G175400, Manes.17G062300, Manes.06G075300,
Manes.01G118400, Manes.12G037600, Manes.14G010200, Manes.03G106700, Manes.10G082800, Manes.08G165600, Manes.05G191300, Manes.05G114200, Manes.01G020700, Manes.09G133900, Manes.16G001300, Manes.06G006800, Manes.08G087100, Manes.04G045200, Manes.09G003000, Manes.14G095300, Manes.11G146900, Manes.03G017800, Manes.08G162800, Manes.06G058500, Manes.06G068100, Manes.08G030800, Manes.14G015800, Manes.01G268500, Manes.17G052000,
Manes.14G129000, Manes.03G035300, Manes.14G109400, Manes.05G155900, Manes.01G041400, Manes.12G135700, Manes.18G020300, Manes.11G059900, Manes.S063200, Manes.15G004200, Manes.10G130200, Manes.01G124500, Manes.11G143800, Manes.08G166300, Manes.12G070400, Manes.05G159200, Manes.13G069600, Manes.02G020000, Manes.02G140500, Manes.08G115700, Manes.13G015100, Manes.04G164000, Manes.10G021400, Manes.13G011000, Manes.16G124000,
Manes.02G054000, Manes.01G086100, Manes.01G009200, Manes.01G035000, Manes.04G090400, Manes.04G060500, Manes.01G143400, Manes.06G069000, Manes.14G117300, Manes.02G175000, Manes.09G143300, Manes.13G127900, Manes.10G096200, Manes.11G028500, Manes.11G012200, Manes.14G042300, Manes.06G024300, Manes.16G000700, Manes.11G110100, Manes.01G197100, Manes.06G132300, Manes.06G060600, Manes.07G136100, Manes.01G236300, Manes.08G154500,
Manes.03G054700, Manes.18G040100, Manes.02G179000, Manes.16G056700, Manes.17G099600, Manes.15G128300, Manes.06G067000, Manes.01G234500, Manes.03G005700, Manes.02G089400, Manes.12G109900, Manes.15G128800, Manes.17G051600, Manes.17G039300, Manes.11G074900, Manes.14G145100, Manes.01G166800, Manes.14G120500, Manes.16G076600, Manes.16G043800, Manes.10G153600, Manes.13G042400, Manes.08G171500, Manes.03G211100, Manes.14G158300,
Manes.18G139100, Manes.14G073600, Manes.11G042800, Manes.02G071100, Manes.11G121300, Manes.04G082000, Manes.07G104800, Manes.11G123300, Manes.04G074300, Manes.06G086300, Manes.S101800, Manes.15G133100, Manes.09G134000, Manes.01G036800, Manes.05G046600, Manes.07G005100, Manes.11G011300, Manes.01G160400, Manes.15G154200, Manes.06G116800, Manes.08G054200, Manes.12G020900, Manes.18G073700, Manes.18G041400, Manes.06G092800,
Manes.14G019400, Manes.18G084700, Manes.14G127300, Manes.10G053900, Manes.06G046300, Manes.11G024800, Manes.17G040600, Manes.17G076300, Manes.12G133400, Manes.15G128900, Manes.17G022200, Manes.10G041900, Manes.06G057200, Manes.15G015300, Manes.06G074100, Manes.04G153800, Manes.12G152800, Manes.01G188100, Manes.06G092400, Manes.05G148100, Manes.11G152900, Manes.09G040400, Manes.03G114800, Manes.01G146600, Manes.03G097000,
Manes.04G022900, Manes.15G109000, Manes.02G109300, Manes.18G066100, Manes.18G050700, Manes.07G062300, Manes.18G084900, Manes.10G060400, Manes.09G068000, Manes.11G087200, Manes.09G037100, Manes.14G172500, Manes.10G120100, Manes.04G007200, Manes.09G169100, Manes.10G016200, Manes.04G139500, Manes.05G067200, Manes.15G173600, Manes.16G021700, Manes.06G073700, Manes.01G172100, Manes.01G021600, Manes.02G022700, Manes.06G161700,
Manes.15G106700, Manes.11G013200, Manes.17G023000, Manes.09G175300, Manes.11G011900, Manes.11G107800, Manes.13G084400, Manes.16G003500, Manes.S001000, Manes.08G094100, Manes.01G109800, Manes.01G263700, Manes.01G163200, Manes.11G158700, Manes.03G135100, Manes.05G157600, Manes.S037800, Manes.04G119700, Manes.02G081700, Manes.12G056500, Manes.01G018000, Manes.14G124000, Manes.09G127200, Manes.10G077600, Manes.17G068300,
Manes.05G118100, Manes.02G093800, Manes.02G073300, Manes.17G007500, Manes.12G006100, Manes.07G096400, Manes.06G061200, Manes.17G009400, Manes.18G098100, Manes.05G162900, Manes.04G106300, Manes.01G237000, Manes.08G017100, Manes.03G000500, Manes.12G007900, Manes.14G087000, Manes.04G141300, Manes.06G046400, Manes.15G160800, Manes.18G009900, Manes.02G157300, Manes.01G019300, Manes.04G118700, Manes.06G128500, Manes.10G028600,
Manes.01G096500, Manes.13G120400, Manes.01G105200, Manes.03G018000, Manes.11G095600, Manes.15G056900, Manes.14G003800, Manes.01G253000, Manes.15G047900, Manes.01G198900, Manes.02G148500, Manes.06G077400, Manes.14G126800, Manes.14G084100, Manes.14G014200, Manes.08G132500, Manes.15G035800, Manes.12G023100, Manes.18G139200, Manes.15G034400, Manes.06G130900, Manes.18G038000, Manes.02G061100, Manes.14G090300, Manes.07G091800,
Manes.04G015700, Manes.09G102900, Manes.14G057100, Manes.09G189100, Manes.03G077700, Manes.17G068100, Manes.18G075300, Manes.03G005100, Manes.17G020100, Manes.03G162700, Manes.02G170500, Manes.06G147100, Manes.15G128600, Manes.12G147500, Manes.16G123500, Manes.01G044500, Manes.16G030600, Manes.09G009900, Manes.03G184000, Manes.02G118700, Manes.01G206000, Manes.02G118100, Manes.07G052900, Manes.15G117500, Manes.02G018800,
Manes.08G019700, Manes.11G124800, Manes.16G107200, Manes.15G012400, Manes.03G012400, Manes.12G005300, Manes.05G157500, Manes.01G179200, Manes.17G017700, Manes.S106700, Manes.05G116900, Manes.16G048600, Manes.01G025700, Manes.S025100, Manes.18G054800, Manes.12G155800, Manes.S060000, Manes.01G160200, Manes.06G173200, Manes.15G124600, Manes.17G120300, Manes.07G023400, Manes.05G035400, Manes.05G202900, Manes.13G124100,
Manes.01G135100, Manes.16G094300, Manes.10G152400, Manes.09G054200, Manes.17G121700, Manes.14G143900, Manes.07G111000, Manes.18G048900, Manes.04G146400, Manes.05G104400, Manes.04G041500, Manes.09G037400, Manes.07G138500, Manes.10G102800, Manes.12G030800, Manes.05G074300, Manes.15G147400, Manes.07G123900, Manes.08G142200, Manes.12G038900, Manes.07G018300, Manes.02G050000, Manes.07G088200, Manes.10G042800, Manes.05G021700,
Manes.13G008300, Manes.03G077500, Manes.05G124500, Manes.08G039900, Manes.13G016300, Manes.10G125600, Manes.05G104600, Manes.04G155400, Manes.01G132600, Manes.03G088900, Manes.09G114600, Manes.12G046000, Manes.16G004100, Manes.06G156500, Manes.08G106900, Manes.10G005700, Manes.03G119500, Manes.14G039700, Manes.08G038500, Manes.11G108300, Manes.17G084800, Manes.14G161600, Manes.03G178500, Manes.06G022200, Manes.06G095100,
Manes.15G029000, Manes.09G168400, Manes.11G030400, Manes.02G191900, Manes.03G188200, Manes.02G137500, Manes.18G090800, Manes.17G123600, Manes.14G121700, Manes.12G157900, Manes.15G186400, Manes.02G063900, Manes.01G244100, Manes.07G026800, Manes.04G026400, Manes.15G033700, Manes.14G112700, Manes.16G027000, Manes.09G056600, Manes.12G144800, Manes.09G082800, Manes.08G126300, Manes.15G170100, Manes.02G074700, Manes.08G048300,
Manes.02G187000, Manes.04G158000, Manes.16G015400, Manes.09G007700, Manes.16G032900, Manes.17G008700, Manes.18G103500, Manes.09G006400, Manes.18G063800, Manes.09G024700, Manes.14G151500, Manes.10G044600, Manes.03G145100, Manes.11G100400, Manes.10G103400, Manes.01G226300, Manes.08G161300, Manes.01G148400, Manes.08G095500, Manes.11G105300, Manes.05G026400, Manes.11G034900, Manes.01G123100, Manes.14G040000, Manes.08G092600,
Manes.01G091900, Manes.11G145600, Manes.15G170800, Manes.17G070100, Manes.13G110900, Manes.14G113900, Manes.13G094200, Manes.11G118400, Manes.12G116800, Manes.13G142100, Manes.03G072600, Manes.S021500, Manes.15G158300, Manes.08G037600, Manes.15G094000, Manes.06G070500, Manes.14G078200, Manes.11G084400, Manes.11G127700, Manes.05G188100, Manes.01G228600, Manes.16G072600, Manes.05G068700, Manes.14G115600, Manes.02G040600,
Manes.01G197400, Manes.10G063800, Manes.05G085500, Manes.05G183700, Manes.11G040100, Manes.17G061500, Manes.12G155500, Manes.06G109800, Manes.05G077700, Manes.18G092400, Manes.16G010500, Manes.03G112400, Manes.10G098600, Manes.05G076000, Manes.07G019000, Manes.05G181500, Manes.11G062400, Manes.13G005500, Manes.07G022700, Manes.12G008400, Manes.15G079500, Manes.17G120700, Manes.03G105600, Manes.05G058400, Manes.10G012300,
Manes.06G172400, Manes.16G021600, Manes.08G021700, Manes.02G077400, Manes.02G015000, Manes.04G074600, Manes.04G115800, Manes.04G064600, Manes.06G161300, Manes.05G112700, Manes.18G067100, Manes.17G077800, Manes.13G113200, Manes.S101600, Manes.11G004400, Manes.14G153600, Manes.03G020100, Manes.08G125900, Manes.09G005600, Manes.S066100, Manes.12G095500, Manes.18G061500, Manes.03G091500, Manes.11G002400, Manes.02G172700,
Manes.02G058000, Manes.18G052000, Manes.03G050100, Manes.16G135400, Manes.14G163100, Manes.01G220800, Manes.03G028700, Manes.10G044300, Manes.08G154100, Manes.13G019300, Manes.15G021900, Manes.10G090100, Manes.S040500, Manes.13G144400, Manes.11G027900, Manes.15G142700, Manes.14G142100, Manes.01G049300, Manes.04G139300, Manes.03G006100, Manes.02G215600, Manes.08G164600, Manes.18G112000, Manes.11G079600, Manes.01G010400,
Manes.01G053600, Manes.S021300, Manes.02G117200, Manes.02G076600, Manes.08G020400, Manes.01G199800, Manes.07G041500, Manes.08G136500, Manes.05G189300, Manes.16G104700, Manes.09G084500, Manes.02G035200, Manes.01G142800, Manes.17G036400, Manes.10G043600, Manes.14G084300, Manes.14G174500, Manes.09G068500, Manes.11G103500, Manes.03G112700, Manes.15G092200, Manes.12G074700, Manes.03G041200, Manes.13G148100, Manes.17G022100,
Manes.12G070000, Manes.09G151300, Manes.03G018400, Manes.10G025900, Manes.14G165500, Manes.15G002500, Manes.10G054000, Manes.04G160900, Manes.01G266100, Manes.S055400, Manes.13G107400, Manes.02G192000, Manes.06G178100, Manes.02G095800, Manes.02G134500, Manes.13G075300, Manes.S089000, Manes.01G185800, Manes.10G037500, Manes.04G109700, Manes.15G136900, Manes.13G004700, Manes.17G061400, Manes.09G149700, Manes.09G033700,
Manes.18G049200, Manes.16G094900, Manes.12G005800, Manes.05G066000, Manes.02G012500, Manes.06G041300, Manes.05G154000, Manes.15G162600, Manes.04G145900, Manes.11G052300, Manes.05G145700, Manes.12G122700, Manes.18G052500, Manes.03G082900, Manes.12G038000, Manes.14G030700, Manes.09G088900, Manes.07G130300, Manes.01G254200, Manes.12G135900, Manes.05G040200, Manes.17G061800, Manes.14G089300, Manes.16G090700, Manes.15G135200,
Manes.01G063500, Manes.03G168900, Manes.02G111300, Manes.18G060700, Manes.15G020800, Manes.09G000700, Manes.11G133200, Manes.02G144600, Manes.09G174400, Manes.S027900, Manes.06G129700, Manes.06G118000, Manes.07G044600, Manes.03G084200, Manes.09G009600, Manes.01G070300, Manes.13G002900, Manes.16G009100, Manes.10G124100, Manes.10G019700, Manes.13G034700, Manes.11G030200, Manes.01G111800, Manes.18G144100, Manes.01G101400,
Manes.14G008600, Manes.04G141000, Manes.01G110600, Manes.14G037500, Manes.09G040200, Manes.15G097500, Manes.16G037800, Manes.02G153600, Manes.08G137300, Manes.S098300, Manes.18G067700, Manes.10G054600, Manes.01G002600, Manes.08G104500, Manes.15G113500, Manes.07G026000, Manes.08G016200, Manes.11G062100, Manes.10G025300, Manes.02G093100, Manes.04G041300, Manes.01G246400, Manes.13G051600, Manes.11G085800, Manes.02G020500,
Manes.06G082200, Manes.07G075500, Manes.08G071600, Manes.03G134100, Manes.05G160700, Manes.04G144300, Manes.18G045100, Manes.16G067900, Manes.04G007000, Manes.14G049300, Manes.18G022900, Manes.S028100, Manes.14G016100, Manes.18G060400, Manes.05G110100, Manes.17G122500, Manes.04G114900, Manes.16G014000, Manes.02G079700, Manes.08G121200, Manes.09G179400, Manes.18G139000, Manes.05G088600, Manes.05G129600, Manes.17G057400,
Manes.06G178500, Manes.12G006600, Manes.06G179300, Manes.09G090500, Manes.16G016400, Manes.08G126700, Manes.02G083100, Manes.15G080600, Manes.15G182300, Manes.14G057400, Manes.11G033100, Manes.11G076100, Manes.15G105400, Manes.01G093200, Manes.17G086800, Manes.08G011000, Manes.06G163000, Manes.11G081500, Manes.08G095300, Manes.05G011200, Manes.04G088200, Manes.10G146600, Manes.10G145500, Manes.02G202800, Manes.10G096700,
Manes.06G014200, Manes.03G024300, Manes.09G031400, Manes.17G087300, Manes.16G082100, Manes.01G131000, Manes.02G000200, Manes.01G101600, Manes.16G100800, Manes.06G161200, Manes.17G079700, Manes.17G050000, Manes.14G146100, Manes.09G009500, Manes.10G038000, Manes.15G005900, Manes.14G023500, Manes.16G011900, Manes.03G131300, Manes.15G108500, Manes.12G158400, Manes.01G152600, Manes.15G188900, Manes.08G089700, Manes.01G004400,
Manes.01G031800, Manes.05G194900, Manes.09G160900, Manes.11G095900, Manes.16G132100, Manes.07G033400, Manes.03G144300, Manes.01G136600, Manes.10G120800, Manes.06G040600, Manes.11G031400, Manes.08G121500, Manes.07G120000, Manes.02G180600, Manes.12G140400, Manes.05G037100, Manes.10G097600, Manes.07G058100, Manes.02G055600, Manes.06G137900, Manes.01G105300, Manes.18G048000, Manes.11G050800, Manes.02G174500, Manes.14G050200,
Manes.10G125200, Manes.09G149900, Manes.14G102400, Manes.02G017300, Manes.16G052300, Manes.02G161800, Manes.11G011500, Manes.05G110800, Manes.13G090700, Manes.12G029600, Manes.05G015200, Manes.01G082900, Manes.10G074900, Manes.09G159600, Manes.14G021800, Manes.03G075600, Manes.S089900, Manes.13G119300, Manes.05G190700, Manes.09G071500, Manes.15G048000, Manes.08G167900, Manes.03G069900, Manes.01G141800, Manes.10G031800,
Manes.18G138600, Manes.03G028300, Manes.10G030100, Manes.13G127600, Manes.12G008900, Manes.07G138600, Manes.12G155900, Manes.17G076200, Manes.15G127500, Manes.15G099000, Manes.01G257400, Manes.14G114200, Manes.17G099900, Manes.13G005100, Manes.06G154300, Manes.01G206700, Manes.15G082400, Manes.02G042100, Manes.01G236000, Manes.01G068700, Manes.01G233400, Manes.12G009900, Manes.03G195600, Manes.05G165000, Manes.15G016200,
Manes.09G060000, Manes.08G099200, Manes.09G058700, Manes.12G020100, Manes.16G032600, Manes.03G116400, Manes.06G141800, Manes.05G107000, Manes.14G168500, Manes.01G116600, Manes.S054300, Manes.02G054600, Manes.16G111400, Manes.12G112800, Manes.01G164900, Manes.08G094700, Manes.13G083500, Manes.09G046800, Manes.03G008100, Manes.06G153200, Manes.10G150400, Manes.03G186500, Manes.17G096700, Manes.12G049100, Manes.05G103400,
Manes.18G026500, Manes.11G160700, Manes.10G060200, Manes.18G088800, Manes.03G104500, Manes.13G007400, Manes.08G071200, Manes.06G036500, Manes.05G010500, Manes.04G094500, Manes.10G020300, Manes.11G079900, Manes.02G117500, Manes.10G050200, Manes.17G028800, Manes.02G128900, Manes.10G087100, Manes.05G039300, Manes.10G079100, Manes.15G112800, Manes.01G214200, Manes.05G048600, Manes.08G116900, Manes.16G107900, Manes.10G072300,
Manes.11G094800, Manes.01G248100, Manes.05G167400, Manes.02G208100, Manes.09G171100, Manes.05G057600, Manes.12G151900, Manes.15G063600, Manes.08G155500, Manes.12G013000, Manes.14G117500, Manes.11G082600, Manes.08G110300, Manes.18G068900, Manes.01G151700, Manes.13G100700, Manes.03G039000, Manes.01G166200, Manes.06G177800, Manes.13G111400, Manes.07G011400, Manes.10G080000, Manes.15G123900, Manes.04G036400, Manes.03G100600,
Manes.02G022000, Manes.06G024100, Manes.08G023100, Manes.05G207600, Manes.17G102200, Manes.10G132400, Manes.01G137400, Manes.15G005300, Manes.01G240900, Manes.13G015000, Manes.11G151300, Manes.13G092700, Manes.07G057100, Manes.04G121500, Manes.12G146600, Manes.18G078100, Manes.04G103500, Manes.02G096600, Manes.01G070500, Manes.08G090500, Manes.04G067100, Manes.16G100100, Manes.08G070600, Manes.03G192200, Manes.13G021000,
Manes.12G084700, Manes.05G169600, Manes.06G074500, Manes.02G014500, Manes.08G060100, Manes.15G062600, Manes.15G190200, Manes.01G157200, Manes.15G077100, Manes.14G146000, Manes.07G015900, Manes.06G066500, Manes.S023800, Manes.11G091200, Manes.02G119800, Manes.18G124500, Manes.06G169100, Manes.05G018100, Manes.16G089100, Manes.04G056300, Manes.06G076700, Manes.05G101900, Manes.10G084800, Manes.06G081200, Manes.11G072900,
Manes.12G095000, Manes.05G162800, Manes.03G151900, Manes.01G109200, Manes.08G163500, Manes.06G136900, Manes.12G018000, Manes.S035500, Manes.06G002700, Manes.11G053400, Manes.08G107000, Manes.10G117500, Manes.13G037000, Manes.18G004000, Manes.04G120800, Manes.09G087500, Manes.06G003900, Manes.04G051800, Manes.04G011500, Manes.02G115200, Manes.06G121100, Manes.17G006100, Manes.01G243400, Manes.01G079300, Manes.09G188400,
Manes.14G050600, Manes.16G026500, Manes.08G045700, Manes.11G096400, Manes.06G003300, Manes.09G137900, Manes.15G057000, Manes.10G024900, Manes.10G005200, Manes.03G085500, Manes.03G201700, Manes.11G015900, Manes.17G006400, Manes.12G146500, Manes.01G210000, Manes.18G088400, Manes.01G188200, Manes.09G115100, Manes.12G033200, Manes.16G100700, Manes.07G135900, Manes.18G000900, Manes.15G189100, Manes.01G158700, Manes.02G132300,
Manes.07G020700, Manes.01G032800, Manes.03G082500, Manes.16G017600, Manes.13G042900, Manes.02G063500, Manes.07G090700, Manes.01G171800, Manes.08G000400, Manes.03G085000, Manes.02G159000, Manes.13G113000, Manes.04G097900, Manes.12G069800, Manes.18G136900, Manes.18G020700, Manes.07G078800, Manes.06G019000, Manes.11G143000, Manes.16G134300, Manes.14G059400, Manes.16G099100, Manes.13G043600, Manes.06G029600, Manes.15G165300,
Manes.05G062600, Manes.08G156800, Manes.16G026400, Manes.02G083300, Manes.10G054900, Manes.05G177900, Manes.10G113400, Manes.S010300, Manes.05G184100, Manes.12G078300, Manes.06G125000, Manes.08G168300, Manes.15G144600, Manes.04G052700, Manes.09G011700, Manes.13G029200, Manes.17G052800, Manes.04G095400, Manes.09G114300, Manes.18G101300, Manes.02G074600, Manes.04G115600, Manes.12G074500, Manes.06G028800, Manes.15G131300,
Manes.01G015300, Manes.02G154400, Manes.03G109900, Manes.13G093100, Manes.06G080300, Manes.11G140500, Manes.09G186800, Manes.07G144000, Manes.16G023700, Manes.05G122300, Manes.S096900, Manes.05G134900, Manes.16G063800, Manes.08G009800, Manes.02G036500, Manes.04G160500, Manes.11G151800, Manes.17G101800, Manes.02G157800, Manes.08G009900, Manes.04G119000, Manes.02G065700, Manes.02G134700, Manes.01G136800, Manes.08G032700,
Manes.16G117900, Manes.06G073300, Manes.09G029900, Manes.07G104900, Manes.15G041700, Manes.08G032800, Manes.02G102200, Manes.18G091700, Manes.09G152300, Manes.03G029300, Manes.02G087600, Manes.07G070000, Manes.01G008400, Manes.13G117200, Manes.04G113500, Manes.08G164900, Manes.09G129700, Manes.07G010500, Manes.11G037200, Manes.15G081000, Manes.11G128900, Manes.03G055500, Manes.15G057500, Manes.12G020300, Manes.10G151900,
Manes.04G091900, Manes.01G093500, Manes.13G073500, Manes.06G049000, Manes.01G025400, Manes.02G035600, Manes.17G093300, Manes.01G241700, Manes.01G138800, Manes.13G025300, Manes.06G022700, Manes.16G129700, Manes.14G014100, Manes.S096600, Manes.15G187100, Manes.09G174200, Manes.05G126800, Manes.02G023200, Manes.05G162600, Manes.S061400, Manes.16G079400, Manes.03G171400, Manes.12G079600, Manes.12G042900, Manes.S004100,
Manes.08G116800, Manes.01G162500, Manes.08G128500, Manes.08G156600, Manes.06G077200, Manes.02G122300, Manes.01G019200, Manes.S055200, Manes.12G125100, Manes.02G070600, Manes.09G070200, Manes.16G090000, Manes.04G100000, Manes.06G109700, Manes.04G013000, Manes.13G116800, Manes.09G084600, Manes.01G099600, Manes.15G176700, Manes.01G054100, Manes.09G109600, Manes.03G135400, Manes.02G128600, Manes.01G150400, Manes.07G110400,
Manes.02G074100, Manes.02G194700, Manes.18G125700, Manes.02G116900, Manes.01G194400, Manes.15G172600, Manes.01G264100, Manes.01G235300, Manes.09G183200, Manes.04G004800, Manes.10G071200, Manes.02G081800, Manes.01G182800, Manes.13G020000, Manes.07G019100, Manes.12G071900, Manes.07G031400, Manes.16G014800, Manes.12G069000, Manes.01G267900, Manes.07G132900, Manes.14G004800, Manes.03G103000, Manes.07G104500, Manes.01G136900,
Manes.04G064500, Manes.12G048200, Manes.11G111800, Manes.17G097000, Manes.05G135900, Manes.S068400, Manes.06G150800, Manes.12G084400, Manes.04G076800, Manes.15G173000, Manes.13G117700, Manes.05G030400, Manes.17G123200, Manes.01G196500, Manes.10G018500, Manes.01G212600, Manes.12G043000, Manes.02G120400, Manes.09G102500, Manes.15G185400, Manes.01G080400, Manes.10G124500, Manes.05G045300, Manes.10G012700, Manes.08G174000,
Manes.14G033500, Manes.14G163700, Manes.16G042400, Manes.16G027900, Manes.08G016100, Manes.15G095400, Manes.14G143800, Manes.04G146900, Manes.08G102300, Manes.12G044500, Manes.02G224100, Manes.17G039200, Manes.08G023500, Manes.02G137100, Manes.10G053500, Manes.11G026600, Manes.16G000800, Manes.15G055400, Manes.18G056800, Manes.08G065900, Manes.03G113000, Manes.10G053700, Manes.16G071800, Manes.07G115900, Manes.18G094100,
Manes.09G047400, Manes.13G103200, Manes.12G137900, Manes.10G113600, Manes.18G103100, Manes.10G081100, Manes.15G082100, Manes.01G009300, Manes.08G001500, Manes.12G081600, Manes.12G035000, Manes.14G079900, Manes.07G100200, Manes.06G052200, Manes.14G156900, Manes.S045400, Manes.07G066600, Manes.14G046700, Manes.13G097000, Manes.05G090500, Manes.11G066400, Manes.16G080100, Manes.01G245100, Manes.04G045900, Manes.11G082000,
Manes.08G092900, Manes.03G177200, Manes.02G156600, Manes.01G097700, Manes.10G091500, Manes.06G038500, Manes.08G072200, Manes.09G078300, Manes.05G042000, Manes.10G115800, Manes.12G125800, Manes.01G044200, Manes.02G124900, Manes.18G059300, Manes.17G069700, Manes.01G056500, Manes.02G110200, Manes.06G027300, Manes.16G052900, Manes.15G189900, Manes.01G158600, Manes.09G117600, Manes.03G016400, Manes.04G117000, Manes.16G006500,
Manes.09G161000, Manes.18G119600, Manes.05G190500, Manes.13G020200, Manes.02G091700, Manes.11G015200, Manes.06G058200, Manes.05G085300, Manes.10G016300, Manes.15G157900, Manes.13G126100, Manes.17G067900, Manes.11G071000, Manes.12G047500, Manes.17G118900, Manes.12G111100, Manes.04G055600, Manes.11G048700, Manes.04G118400, Manes.06G035600, Manes.09G041000, Manes.06G157200, Manes.15G154600, Manes.04G061600, Manes.09G064900,
Manes.14G162800, Manes.16G046300, Manes.17G020900, Manes.15G001200, Manes.12G154600, Manes.16G134800, Manes.01G251400, Manes.04G026800, Manes.12G151000, Manes.11G076400, Manes.11G128500, Manes.01G225800, Manes.02G106400, Manes.01G028000, Manes.08G040600, Manes.17G103500, Manes.18G015000, Manes.04G132400, Manes.15G188800, Manes.07G081200, Manes.14G042600, Manes.16G075900, Manes.05G093600, Manes.03G101600, Manes.03G002800,
Manes.16G061200, Manes.13G092100, Manes.02G107800, Manes.17G023400, Manes.08G042700, Manes.12G024000, Manes.14G172600, Manes.S112000, Manes.S041100, Manes.03G186600, Manes.15G175600, Manes.07G056000, Manes.08G104600, Manes.10G061200, Manes.15G033500, Manes.16G074400, Manes.03G166000, Manes.05G013900, Manes.04G016000, Manes.13G045900, Manes.03G175500, Manes.18G064100, Manes.13G039700, Manes.08G123900, Manes.17G124500,
Manes.02G222500, Manes.16G101100, Manes.14G000900, Manes.12G023400, Manes.14G106600, Manes.15G009400, Manes.13G096700, Manes.01G145900, Manes.16G113300, Manes.03G147900, Manes.06G153600, Manes.09G121900, Manes.01G007700, Manes.08G024400, Manes.06G159900, Manes.14G002500, Manes.12G043300, Manes.10G111300, Manes.01G114600, Manes.06G128800, Manes.09G167300, Manes.12G119100, Manes.14G135400, Manes.02G102800, Manes.S087500,
Manes.03G159100, Manes.17G085800, Manes.16G118500, Manes.06G044200, Manes.09G113800, Manes.18G055400, Manes.01G138600, Manes.07G030700, Manes.03G059900, Manes.05G079900, Manes.07G052400, Manes.06G029200, Manes.05G018700, Manes.10G057600, Manes.01G122200, Manes.06G073400, Manes.07G040200, Manes.04G082100, Manes.S035600, Manes.09G068100, Manes.06G056900, Manes.15G166500, Manes.09G183400, Manes.10G117600, Manes.11G022800,
Manes.07G069600, Manes.07G040000, Manes.17G017200, Manes.18G024300, Manes.11G113200, Manes.05G174600, Manes.06G049500, Manes.01G209800, Manes.05G118300, Manes.06G173700, Manes.07G095100, Manes.03G207200, Manes.03G034500, Manes.05G046100, Manes.04G027700, Manes.09G028900, Manes.01G062300, Manes.13G051700, Manes.15G088300, Manes.12G069500, Manes.03G114300, Manes.02G008400, Manes.16G124200, Manes.15G165700, Manes.14G121900,
Manes.06G105900, Manes.08G039600, Manes.05G052300, Manes.05G085100, Manes.02G114200, Manes.11G028200, Manes.12G012400, Manes.12G004100, Manes.02G144700, Manes.14G069600, Manes.15G035700, Manes.05G041900, Manes.10G035600, Manes.12G089200, Manes.S081200, Manes.14G000800, Manes.S024900, Manes.01G001900, Manes.11G047400, Manes.14G038000, Manes.06G143400, Manes.08G131200, Manes.05G192800, Manes.15G011400, Manes.18G139300,
Manes.15G128000, Manes.06G051300, Manes.01G023500, Manes.07G090900, Manes.14G031400, Manes.01G029400, Manes.06G002100, Manes.06G096500, Manes.10G151800, Manes.S050100, Manes.01G007300, Manes.14G004700, Manes.17G114400, Manes.06G017100, Manes.04G065500, Manes.01G071600, Manes.13G015800, Manes.14G054300, Manes.09G106700, Manes.06G096400, Manes.01G146100, Manes.17G111300, Manes.18G047900, Manes.07G000300, Manes.16G032000,
Manes.15G181300, Manes.02G194500, Manes.02G209200, Manes.09G111000, Manes.07G036400, Manes.08G115400, Manes.01G029200, Manes.18G112500, Manes.09G076900, Manes.04G146500, Manes.16G020100, Manes.02G067700, Manes.12G121300, Manes.13G150200, Manes.04G154000, Manes.02G086800, Manes.11G059600, Manes.18G145800, Manes.S050400, Manes.14G052400, Manes.07G032400, Manes.16G019800, Manes.15G072300, Manes.02G090600, Manes.09G145300,
Manes.06G000100, Manes.13G135100, Manes.07G011200, Manes.03G131500, Manes.12G023200, Manes.01G203200, Manes.01G189200, Manes.15G055800, Manes.15G147000, Manes.15G148700, Manes.06G145400, Manes.18G014900, Manes.08G148300, Manes.02G167700, Manes.01G159300, Manes.03G101500, Manes.09G177900, Manes.09G064000, Manes.10G139600, Manes.13G063100, Manes.10G050300, Manes.13G055400, Manes.04G109600, Manes.10G125000, Manes.01G253600,
Manes.07G139300, Manes.09G018100, Manes.09G086800, Manes.05G042600, Manes.08G147400, Manes.08G144500, Manes.05G191100, Manes.05G144400, Manes.09G062800, Manes.18G058400, Manes.09G007500, Manes.11G135000, Manes.12G088400, Manes.05G010300, Manes.15G144200, Manes.07G085500, Manes.10G017900, Manes.16G017200, Manes.07G133000, Manes.04G129100, Manes.12G026700, Manes.08G085300, Manes.16G089900, Manes.07G011500, Manes.17G046700
